Organism: Ureibacillus terrenus. Proteins placed by automatic annotation (unreviewed entries).

Sub-pathway: sirohydrochlorin from precorrin-2
Step 1 of 1: precorrin-2 dehydrogenase (EC 1.3.1.76). Genes: FKZ59_00375 (A0A540V611)
  precorrin-2 + NAD(+) = sirohydrochlorin + NADH + 2 H(+) [RHEA:15613]

Pathway: siroheme biosynthesis (porphyrin-containing compound metabolism) in Ureibacillus terrenus.
